A KEGG organism pathway
Organism: Nocardioides daphniae (Prokaryotes > Bacteria > Actinomycetota > Nocardioides)
Genes are placed on KEGG's reference pathway by orthology. The organism may not use every step.

Reaction sequence 1
Step 1: D-Glucose 1-phosphate => dTDP-glucose. dTTP + D-Glucose 1-phosphate <=> Diphosphate + dTDP-glucose (R02328, EC 2.7.7.24). Catalysed by glucose-1-phosphate thymidylyltransferase: rfbA (E2C04_02850).
Step 2: dTDP-glucose => dTDP-4-oxo-6-deoxy-D-glucose. dTDP-glucose <=> dTDP-4-oxo-6-deoxy-D-glucose + H2O (R06513, EC 4.2.1.46). Catalysed by dTDP-glucose 4,6-dehydratase: rfbB (E2C04_02840).
Step 3: dTDP-4-oxo-6-deoxy-D-glucose <=> dTDP-4-dehydro-beta-L-rhamnose (R06514, EC 5.1.3.13). Catalysed by dTDP-4-dehydrorhamnose 3,5-epimerase/reductase: E2C04_02835.
Step 4: dTDP-4-dehydro-beta-L-rhamnose => dTDP-L-rhamnose. dTDP-L-rhamnose + NADP+ <=> dTDP-4-dehydro-beta-L-rhamnose + NADPH + H+ (R02777, EC 1.1.1.133). Catalysed by dTDP-4-dehydrorhamnose 3,5-epimerase/reductase: E2C04_02835.

Reaction sequence 2
Step 1: UDP-N-acetyl-alpha-D-glucosamine => UDP-2-acetamido-2,6-dideoxy-beta-L-arabino-hexos-4-ulose. UDP-N-acetyl-alpha-D-glucosamine <=> UDP-2-acetamido-2,6-dideoxy-beta-L-arabino-hexos-4-ulose + H2O (R09697, EC 4.2.1.115). Catalysed by UDP-N-acetylglucosamine 4,6-dehydratase: E2C04_02750.
Step 2: UDP-2-acetamido-2,6-dideoxy-beta-L-arabino-hexos-4-ulose <=> UDP-2-acetamido-2,6-dideoxy-beta-L-lyxo-4-hexulose (R12553, EC 1.1.1.367). Catalysed by UDP-2-acetamido-2,6-beta-L-arabino-hexul-4-ose reductase: E2C04_02755.
Step 3: UDP-2-acetamido-2,6-dideoxy-beta-L-lyxo-4-hexulose => UDP-2-acetamido-2,6-dideoxy-beta-L-talose. UDP-2-acetamido-2,6-dideoxy-beta-L-lyxo-4-hexulose + NADPH + H+ <=> UDP-2-acetamido-2,6-dideoxy-beta-L-talose + NADP+ (R12552, EC 1.1.1.367). Catalysed by UDP-2-acetamido-2,6-beta-L-arabino-hexul-4-ose reductase: E2C04_02755.
Step 4: UDP-2-acetamido-2,6-dideoxy-beta-L-talose <=> UDP-N-acetyl-beta-L-fucosamine (R10676, EC 5.1.3.28). Catalysed by UDP-N-acetyl-L-fucosamine synthase: E2C04_02760.

Further reactions
- UDP-glucose => UDP-glucuronate. UDP-glucose + H2O + 2 NAD+ <=> UDP-glucuronate + 2 NADH + 2 H+ (R00286, EC 1.1.1.22). Catalysed by UDPglucose 6-dehydrogenase: E2C04_01240.
- GDP-mannose => GDP-4-dehydro-6-deoxy-D-mannose. GDP-mannose <=> GDP-4-dehydro-6-deoxy-D-mannose + H2O (R00888, EC 4.2.1.47). Catalysed by GDPmannose 4,6-dehydratase: E2C04_02860, gmd (E2C04_02865).
- D-Mannose 1-phosphate <=> GDP-mannose. GTP + D-Mannose 1-phosphate <=> Diphosphate + GDP-mannose (R00885, EC 2.7.7.13). Catalysed by mannose-1-phosphate guanylyltransferase: E2C04_12875.
- D-Glucose 1-phosphate <=> UDP-glucose. UTP + D-Glucose 1-phosphate <=> Diphosphate + UDP-glucose (R00289, EC 2.7.7.9). Catalysed by UTP--glucose-1-phosphate uridylyltransferase: E2C04_14715.
- N-Acetyl-alpha-D-glucosamine 1-phosphate => UDP-N-acetyl-alpha-D-glucosamine. UTP + N-Acetyl-alpha-D-glucosamine 1-phosphate <=> Diphosphate + UDP-N-acetyl-alpha-D-glucosamine (R00416, EC 2.7.7.23). Catalysed by bifunctional UDP-N-acetylglucosamine pyrophosphorylase / glucosamine-1-phosphate N-acetyltransferase: glmU (E2C04_03815).

Other genes on the map
- galE (E2C04_02870): UDP-glucose 4-epimerase GalE [K01784; EC 5.1.3.2]
- E2C04_15645: NAD-dependent epimerase/dehydratase family protein [K01784; EC 5.1.3.2]
- glf (E2C04_12910): UDP-galactopyranose mutase [K01854; EC 5.4.99.9]
- E2C04_02830: cupin domain-containing protein [K01809; EC 5.3.1.8]
- E2C04_12825: phosphomannomutase/phosphoglucomutase [K01840; EC 5.4.2.8]

This pathway is O-Antigen nucleotide sugar biosynthesis - Nocardioides daphniae.
KEGG pathway ndp00541
Class: Metabolism > Glycan biosynthesis and metabolism

Modules complete in this genome
- dTDP-L-Rha biosynthesis, Glc-1P => dTDP-L-Rha (M00793)
- UDP-L-FucNAc biosynthesis, UDP-GlcNAc => UDP-L-FucNAc (M00923)
